Ergothioneine biosynthesis in Phytomonospora endophytica

Class: Amino-acid biosynthesis. Proteins placed by automatic annotation (unreviewed entries).

Member: glutamate--cysteine ligase (EC 6.3.2.2). Genes: egtA (HNR73_005976, A0A841FPS4)
  L-cysteine + L-glutamate + ATP = gamma-L-glutamyl-L-cysteine + ADP + phosphate + H(+) [RHEA:13285]
Member: L-histidine N(alpha)-methyltransferase (EC 2.1.1.44). Genes: egtD (HNR73_001411, A0A841F8W5)
  L-histidine + 3 S-adenosyl-L-methionine = hercynine + 3 S-adenosyl-L-homocysteine + 3 H(+) [RHEA:38471]
Member: gamma-glutamyl hercynylcysteine S-oxide synthase (EC 1.14.99.50). Genes: egtB (HNR73_001409, A0A841FLS7)
  gamma-L-glutamyl-L-cysteine + hercynine + O2 = gamma-L-glutamyl-hercynylcysteine S-oxide + H2O [RHEA:42672]
Member: gamma-glutamyl hercynylcysteine S-oxide hydrolase (EC 3.5.1.118). Genes: egtC (HNR73_001410, A0A841FNP3)
  gamma-L-glutamyl-hercynylcysteine S-oxide + H2O = S-(hercyn-2-yl)-L-cysteine S-oxide + L-glutamate [RHEA:42684]
